A KEGG organism pathway
Organism: Candidatus Pelagibacter sp. IMCC9063 (Prokaryotes > Bacteria > Alphaproteobacteria > Pelagibacter)
Genes are placed on KEGG's reference pathway by orthology. The organism may not use every step.

[Reactions]
- 5-Oxopentanoate <=> Glutarate. 5-Oxopentanoate + NAD+ + H2O <=> Glutarate + NADH + H+ (R02401, EC 1.2.1.20). Catalysed by succinate-semialdehyde dehydrogenase / glutarate-semialdehyde dehydrogenase: SAR11G3_00623.
- Glutarate + 2-Oxoglutarate => (S)-2-Hydroxyglutarate + Succinate. Glutarate + 2-Oxoglutarate + Oxygen <=> (S)-2-Hydroxyglutarate + Succinate + CO2 (R12216, EC 1.14.11.64). Catalysed by glutarate dioxygenase: SAR11G3_00795.
- Acetoacetyl-CoA => Acetyl-CoA. 2 Acetyl-CoA <=> CoA + Acetoacetyl-CoA (R00238, EC 2.3.1.9). Catalysed by acetyl-CoA C-acetyltransferase: SAR11G3_00889.
- [Dihydrolipoyllysine-residue succinyltransferase] S-glutaryldihydrolipoyllysine => Glutaryl-CoA. Glutaryl-CoA + Enzyme N6-(dihydrolipoyl)lysine <=> CoA + [Dihydrolipoyllysine-residue succinyltransferase] S-glutaryldihydrolipoyllysine (R02571, EC 2.3.1.61). Catalysed by 2-oxoglutarate dehydrogenase E2 component (dihydrolipoamide succinyltransferase): SAR11G3_00481.
- Enzyme N6-(dihydrolipoyl)lysine => Enzyme N6-(lipoyl)lysine. Enzyme N6-(dihydrolipoyl)lysine + NAD+ <=> Enzyme N6-(lipoyl)lysine + NADH + H+ (R07618, EC 1.8.1.4). Catalysed by dihydrolipoyl dehydrogenase: SAR11G3_00482.
- D-Lysine <=> 6-Amino-2-oxohexanoate. D-Lysine + 2-Oxo acid <=> 6-Amino-2-oxohexanoate + D-Amino acid (R02851, EC 2.6.1.21). Catalysed by D-alanine transaminase: SAR11G3_00258.

The pathway described above: Lysine degradation - Candidatus Pelagibacter sp. IMCC9063
KEGG pathway pel00310
Class: Metabolism > Amino acid metabolism
